Pyruvate metabolism - Aquiluna borgnonia
KEGG pathway aqg00620
Organism: Aquiluna borgnonia (Prokaryotes > Bacteria > Actinomycetota > Aquiluna)
Derived from the reference map by orthology, which does not show that the pathway is active here.
Class: Metabolism > Carbohydrate metabolism

Pyruvate oxidation, pyruvate => acetyl-CoA (module M00307, complete in this genome):
1. Pyruvate + Thiamin diphosphate => 2-(alpha-Hydroxyethyl)thiamine diphosphate. Pyruvate + Thiamin diphosphate <=> 2-(alpha-Hydroxyethyl)thiamine diphosphate + CO2 (R00014, EC 1.2.4.1). Catalysed by pyruvate dehydrogenase E1 component: aceE (HRU87_03170).
2. 2-(alpha-Hydroxyethyl)thiamine diphosphate + Enzyme N6-(lipoyl)lysine <=> [Dihydrolipoyllysine-residue acetyltransferase] S-acetyldihydrolipoyllysine + Thiamin diphosphate (R03270, EC 1.2.4.1). Catalysed by pyruvate dehydrogenase E1 component: aceE.
3. [Dihydrolipoyllysine-residue acetyltransferase] S-acetyldihydrolipoyllysine <=> Acetyl-CoA + Enzyme N6-(dihydrolipoyl)lysine. Acetyl-CoA + Enzyme N6-(dihydrolipoyl)lysine <=> CoA + [Dihydrolipoyllysine-residue acetyltransferase] S-acetyldihydrolipoyllysine (R02569, EC 2.3.1.12). Catalysed by pyruvate dehydrogenase E2 component (dihydrolipoyllysine-residue acetyltransferase): sucB (HRU87_03265).
Alternative to steps 1-3: Pyruvate => Acetyl-CoA. Pyruvate + CoA + NAD+ <=> Acetyl-CoA + CO2 + NADH + H+ (R00209, EC 1.2.1.104). Catalysed by pyruvate dehydrogenase E1 component: aceE; dihydrolipoyl dehydrogenase: lpdA (HRU87_03270); pyruvate dehydrogenase E2 component (dihydrolipoyllysine-residue acetyltransferase): sucB.
4. Enzyme N6-(dihydrolipoyl)lysine <=> Enzyme N6-(lipoyl)lysine. Enzyme N6-(dihydrolipoyl)lysine + NAD+ <=> Enzyme N6-(lipoyl)lysine + NADH + H+ (R07618, EC 1.8.1.4). Catalysed by dihydrolipoyl dehydrogenase: lpdA.

Further reactions:
Phosphoenolpyruvate => Pyruvate. ATP + Pyruvate <=> ADP + Phosphoenolpyruvate (R00200, EC 2.7.1.40). Catalysed by pyruvate kinase: pyk (HRU87_03715).
Acetate <=> Acetyl adenylate. ATP + Acetate <=> Diphosphate + Acetyl adenylate (R00316, EC 6.2.1.1). Catalysed by acetyl-CoA synthetase: acs (HRU87_05565).
Acetyl adenylate <=> Acetyl-CoA. Acetyl adenylate + CoA <=> AMP + Acetyl-CoA (R00236, EC 6.2.1.1). Catalysed by acetyl-CoA synthetase: acs.
Pyruvate => Oxaloacetate. ATP + Pyruvate + HCO3- <=> ADP + Orthophosphate + Oxaloacetate (R00344, EC 6.4.1.1). Catalysed by pyruvate carboxylase: HRU87_04280.
Acetyl-CoA => Malonyl-CoA. ATP + Acetyl-CoA + HCO3- <=> ADP + Orthophosphate + Malonyl-CoA (R00742, EC 6.4.1.2). Catalysed by acetyl-CoA/propionyl-CoA/long-chain acyl-CoA carboxylase, biotin carboxylase, biotin carboxyl carrier protein: HRU87_01270.
Acetyl-CoA => alpha-Isopropylmalate. alpha-Isopropylmalate + CoA <=> Acetyl-CoA + 3-Methyl-2-oxobutanoic acid + H2O (R01213, EC 2.3.3.13). Catalysed by 2-isopropylmalate synthase: leuA (HRU87_03065).
Phosphoenolpyruvate => Pyruvate. Nucleoside triphosphate + Pyruvate <=> NDP + Phosphoenolpyruvate (R02320, EC 2.7.1.40). Catalysed by pyruvate kinase: pyk.
(S)-Malate <=> Fumarate. (S)-Malate <=> Fumarate + H2O (R01082, EC 4.2.1.2). Catalysed by fumarate hydratase, class II: HRU87_01960.
(S)-Malate <=> Oxaloacetate. (S)-Malate + FAD <=> Oxaloacetate + FADH2 (R01257, EC 1.1.5.4). Catalysed by malate dehydrogenase (quinone): mqo (HRU87_03425).
(S)-Lactate <=> Pyruvate. (S)-Lactate + NAD+ <=> Pyruvate + NADH + H+ (R00703, EC 1.1.1.27). Catalysed by L-lactate dehydrogenase: HRU87_04320.
Ethanol <=> Acetaldehyde. Ethanol + NADP+ <=> Acetaldehyde + NADPH + H+ (R00746, EC 1.1.1.2). Catalysed by alcohol dehydrogenase (NADP+): HRU87_00285.

Modules complete in this genome:
Pyruvate oxidation, pyruvate => acetyl-CoA (M00307)
